L-threonine degradation via oxydo-reductase pathway in Roseovarius nanhaiticus

Class: Amino-acid degradation. Proteins placed by automatic annotation (unreviewed entries).

Sub-pathway: glycine from L-threonine
Step 1 of 2: L-threonine 3-dehydrogenase (EC 1.1.1.103). Genes: tdh (SAMN05421666_0214, A0A1N7EG05)
  L-threonine + NAD(+) = (2S)-2-amino-3-oxobutanoate + NADH + H(+) [RHEA:13161]
Step 2 of 2: glycine C-acetyltransferase (EC 2.3.1.29). Genes: kbl (SAMN05421666_0215, A0A1N7EGE6)
  glycine + acetyl-CoA = (2S)-2-amino-3-oxobutanoate + CoA [RHEA:20736]
